Fatty acids biosynthesis in Vibrio cholerae O1 biovar El Tor N16961

Genome GCF_000006745.1 (Gammaproteobacteria); 14 of 15 orthologous groups present.

- AccA, Acetyl-CoA carboxylase alpha subunit (COG0825; EC 6.4.1.2): VC_RS10840 (WP_000055726.1, 319 aa)
  hydrogencarbonate + acetyl-CoA + ATP = malonyl-CoA + ADP + phosphate + H(+)
- AccB, Biotin carboxyl carrier protein (COG0511): VC_RS01430 (WP_000354613.1, 153 aa), VC_RS02825 (WP_000042727.1, 595 aa)
- AccC, Biotin carboxylase (COG0439; EC 6.3.4.14): VC_RS01425 (WP_000884888.1, 447 aa)
  N(6)-biotinyl-L-lysyl-[protein] + hydrogencarbonate + ATP = N(6)-carboxybiotinyl-L-lysyl-[protein] + ADP + phosphate + H(+)
- AccD, Acetyl-CoA carboxylase beta subunit (COG0777; EC 6.4.1.2): VC_RS04935 (WP_000118593.1, 308 aa)
  hydrogencarbonate + acetyl-CoA + ATP = malonyl-CoA + ADP + phosphate + H(+)
- FabD, Malonyl CoA-acyl carrier protein transacylase (COG0331; EC 2.3.1.39): VC_RS09735 (WP_000032624.1, 307 aa)
  holo-[ACP] + malonyl-CoA = malonyl-[ACP] + CoA
- FabH, 3-oxoacyl-[acyl-carrier-protein] synthase III (COG0332; EC 2.3.1.41;EC 2.3.1.180): VC_RS09740 (WP_000287010.1, 316 aa), VC_RS16940 (WP_000189735.1, 362 aa)
  a fatty acyl-[ACP] + malonyl-[ACP] + H(+) = a 3-oxoacyl-[ACP] + holo-[ACP] + CO2; malonyl-[ACP] + acetyl-CoA + H(+) = 3-oxobutanoyl-[ACP] + CO2 + CoA
- FabG, 3-oxoacyl-[acyl-carrier-protein] reductase (COG1028; EC 1.1.1.100): VC_RS03880 (WP_014164040.1, 259 aa), VC_RS05205 (WP_001109956.1, 247 aa), VC_RS07685 (WP_001214790.1, 252 aa), VC_RS08765 (WP_001028258.1, 235 aa), VC_RS09730 (WP_001918744.1, 244 aa), VC_RS09860 (WP_223225464.1, 207 aa), VC_RS14780 (WP_000116045.1, 250 aa), VC_RS16680 (WP_001225698.1, 246 aa)
  a (3R)-hydroxyacyl-[ACP] + NADP(+) = a 3-oxoacyl-[ACP] + NADPH + H(+)
- FabA, 3-hydroxymyristoyl/3-hydroxydecanoyl-[acyl carrier protein] dehydratase (COG0764; EC 4.2.1.59): VC_RS07175 (WP_001180252.1, 172 aa), VC_RS10865 (WP_001027758.1, 143 aa)
  a (3R)-hydroxyacyl-[ACP] = a (2E)-enoyl-[ACP] + H2O
- FabB, 3-oxoacyl-[acyl-carrier-protein] synthase (COG0304; EC 2.3.1.41): VC_RS09720 (WP_000044695.1, 414 aa)
  a fatty acyl-[ACP] + malonyl-[ACP] + H(+) = a 3-oxoacyl-[ACP] + holo-[ACP] + CO2
- PaaJ, Acetyl-CoA acetyltransferase (COG0183; EC 2.3.1.9): VC_RS05145 (WP_000517921.1, 435 aa), VC_RS13345 (WP_001099264.1, 387 aa), VC_RS16675 (WP_000412014.1, 401 aa)
  2 acetyl-CoA = acetoacetyl-CoA + CoA
- FadB, 3-hydroxyacyl-CoA dehydrogenase (COG1250; EC 1.1.1.35): VC_RS05150 (WP_000369794.1, 708 aa), VC_RS13340 (WP_000640242.1, 723 aa)
  a (3S)-3-hydroxyacyl-CoA + NAD(+) = a 3-oxoacyl-CoA + NADH + H(+)
- CaiD, Enoyl-CoA hydratase/carnithine racemase (COG1024; EC 4.2.1.17;EC 4.2.1.149): VC_RS05150 (WP_000369794.1, 708 aa), VC_RS13340 (WP_000640242.1, 723 aa)
  (1) a 4-saturated-(3S)-3-hydroxyacyl-CoA = a (3E)-enoyl-CoA + H2O. (2) a (3S)-3-hydroxyacyl-CoA = a (2E)-enoyl-CoA + H2O; (R)-carnitinyl-CoA = crotonobetainyl-CoA + H2O
- CaiA, Acyl-CoA dehydrogenase (COG1960; EC 1.3.99.-): VC_RS08400 (WP_000096995.1, 760 aa), VC_RS10780 (WP_000404358.1, 814 aa)
- AcpP, Acyl carrier protein (COG0236): VC_RS09725 (WP_000065130.1, 78 aa)
Not found in this genome: FabI (COG0623)
